Carbohydrate-active enzymes of one genome, by CAZy family (locus or protein name [GenBank protein]).
Glycoside Hydrolases (GH) in 46 proteins; GlycosylTransferases (GT) in 43 proteins; Carbohydrate Esterases (CE) in 3 proteins; Carbohydrate-Binding Modules (CBM) in 12 proteins

GH1
  AV96_14655 [AHV46678.1]
  AV96_18290 [AHV47368.1]
GH3
  AV96_10920 [AHV45972.1]
  AV96_09535 [AHV45711.1]
GH4
  AV96_08950 [AHV45603.1]
  AV96_20770 [AHV47822.1]
GH8
  AV96_17475 [AHV47214.1]
GH13
  AV96_07735 [AHV45371.1]
  AV96_05410 [AHV44936.1]
  AV96_21435 [AHV47948.1]
  AV96_17735 (MalS) [AHV47263.1]
GH18+CBM5
  AV96_00100 [AHV43934.1]
GH19
  AV96_05985 (fragment) [AHV45044.1]
GH19+CBM73
  AV96_01215 [AHV44153.1]
GH23
  AV96_12870 [AHV46334.1]
  AV96_22130 [AHV48072.1]
  AV96_13750 [AHV46503.1]
  AV96_06365 (EmtA) [AHV45114.1]
  AV96_14965 (MltC) [AHV46737.1]
GH23+CBM50+CBM50
  AV96_01330 (MltD) [AHV44174.1]
GH24
  AV96_17415 (fragment) [AHV47202.1]
  AV96_05915 [AHV45031.1]
GH31
  AV96_19425 [AHV47574.1]
  AV96_00225 [AHV43958.1]
  AV96_18155 [AHV47346.2]
GH33
  AV96_09330 [AHV45672.1]
GH37
  AV96_17405 (TreF) [AHV47200.1]
  AV96_06380 (TreA) [AHV45117.1]
GH43
  AV96_00775 [AHV44066.1]
GH73
  AV96_09670 (FlgJ) [AHV45738.1]
  AV96_17725 [AHV47261.1]
GH77
  AV96_16960 (MalQ) [AHV47114.1]
GH102
  AV96_14325 (MltA) [AHV46616.1]
GH103
  AV96_13520 [AHV46458.1]
GH105
  AV96_05660 [AHV44981.2]
GH108
  AV96_00090 [AHV43932.1]
  AV96_07205 [AHV45271.1]
GH127
  AV96_17810 [AHV47277.1]
GH186
  AV96_09830 (MdoG) [AHV45769.1]
  AV96_07395 (MdoD) [AHV45306.1]
GHnc
  AV96_18385 [AHV47385.1]
GT1
  AV96_13235 [AHV46406.1]
GT2
  AV96_09825 [AHV45768.1]
  AV96_10655 [AHV45921.1]
  AV96_10675 [AHV45925.1]
  AV96_10530 [AHV45896.1]
  AV96_11495 [AHV46079.1]
  AV96_17950 [AHV47305.1]
  AV96_02735 [AHV44438.1]
  AV96_10520 [AHV45894.1]
  AV96_12000 (short fragment) [AHV46175.1]
  AV96_17485 (BcsA) [AHV47216.1]
GT4
  AV96_10600 [AHV45910.1]
  AV96_10525 [AHV45895.1]
  AV96_18025 [AHV47320.1]
  AV96_17985 [AHV47312.1]
  AV96_10630 [AHV45916.1]
  AV96_18010 [AHV47317.1]
GT5
  AV96_17065 (GlgA) [AHV47134.1]
GT8
  AV96_18005 [AHV47316.1]
  AV96_18000 [AHV47315.1]
GT9
  AV96_17970 [AHV47309.1]
  AV96_18030 [AHV47321.1]
  AV96_17975 [AHV47310.1]
GT19
  AV96_01195 (LpxB) [AHV44149.1]
GT20
  AV96_05580 [AHV44965.1]
GT26
  AV96_19010 [AHV47501.1]
GT28
  AV96_00665 (MurG) (fragment) [AHV44044.1]
GT30
  AV96_18035 [AHV47322.1]
GT35
  AV96_17060 [AHV47133.1]
  AV96_16965 [AHV47115.1]
GT51
  AV96_00995 (MrcB) [AHV44109.1]
  AV96_12695 [AHV46302.1]
  AV96_16035 (MtgA) [AHV46940.1]
  AV96_16860 (MrcA) [AHV47094.1]
GT56
  AV96_19000 [AHV47499.1]
GT73
  AV96_17990 [AHV47313.1]
GT83
  AV96_11510 (ArnT) [AHV46082.1]
GT119
  AV96_00660 [AHV44043.2]
  AV96_03110 [AHV44512.1]
GT120
  AV96_19005 [AHV47500.1]
GT121
  AV96_17980 [AHV47311.1]
GTnc
  AV96_10665 [AHV45923.1]
  AV96_20145 [AHV47705.2]
CE8
  AV96_03795 [AHV44629.1]
CE9
  AV96_03335 (NagA) [AHV44548.1]
CE11
  AV96_00695 (LpxC) [AHV44050.1]
CBM34+GH13
  AV96_01960 [AHV44290.1]
CBM48+GH13
  AV96_07740 [AHV45372.1]
  AV96_17075 [AHV47136.1]
  AV96_07730 [AHV45370.1]
  AV96_17080 [AHV47137.1]
CBM50
  AV96_14585 [AHV46664.1]
  AV96_13985 (NlpD) [AHV46549.1]
  AV96_05765 [AHV45002.1]
  AV96_13340 [AHV46427.1]

The entry described above is Salmonella enterica subsp. enterica serovar Enteritidis str. EC20120929.